Multi-process regulation > PEB protein-dependent signalling
Arabidopsis thaliana, MapMan bin assignment (PLAZA 5.0)

Identifier: 27.8
Parent bin: Multi-process regulation
Child terms with annotated genes: Multi-process regulation > PEB protein-dependent signalling > regulatory protein (PEBP) (6)

Multi-process regulation > PEB protein-dependent signalling > regulatory protein (PEBP) (6):
- ATC (centroradiali)
- BFT (PEBP (phosphatidylethanolamine-binding protein) family protein)
- E12A11 (PEBP (phosphatidylethanolamine-binding protein) family protein)
- FT (PEBP (phosphatidylethanolamine-binding protein) family protein)
- TFL1 (PEBP (phosphatidylethanolamine-binding protein) family protein)
- TSF (PEBP (phosphatidylethanolamine-binding protein) family protein)
